Solute transport > channels > MCU calcium uniporter complex > accessory regulatory component MCUR
Zea mays, MapMan bin assignment (MapMan store resource 537)

Identifier: 24.3.15.3
Parent bin: Solute transport > channels > MCU calcium uniporter complex

Genes assigned to this bin (1):
- LOC100285948 (uncharacterized LOC100285948)
